# Efferocytosis - Pseudomonas rhizosphaerae
KEGG pathway prh04148
Organism: Pseudomonas rhizosphaerae (Prokaryotes > Bacteria > other Gammaproteobacteria > Pseudomonas)
Genes are placed on KEGG's reference pathway by orthology. The organism may not use every step.
Class: Cellular Processes > Transport and catabolism

Genes:
- LT40_20085: ornithine decarboxylase [K01581; EC 4.1.1.17]
- LT40_03980: ubiquinol-cytochrome
